Folate biosynthesis - Arsenophonus sp. aPb
KEGG pathway arse00790
Organism: Arsenophonus sp. aPb (Prokaryotes > Bacteria > Enterobacteria > Arsenophonus)
The steps and any description are KEGG's general ones. This genome's genes are matched to them by orthology.
Only part of this genome's gene assignments is listed here.
Class: Metabolism > Metabolism of cofactors and vitamins

PreQ1 biosynthesis, GTP => 7-Aminomethyl-7-deazaguanine (module M00988, complete in this genome):
1) GTP => Formamidopyrimidine nucleoside triphosphate. GTP + H2O <=> Formamidopyrimidine nucleoside triphosphate (R00428, EC 3.5.4.16). Catalysed by GTP cyclohydrolase IA: folE (QE177_06045).
2) Formamidopyrimidine nucleoside triphosphate => 2,5-Diaminopyrimidine nucleoside triphosphate. Formamidopyrimidine nucleoside triphosphate + H2O <=> 2,5-Diaminopyrimidine nucleoside triphosphate + Formate (R05046, EC 3.5.4.16). Catalysed by GTP cyclohydrolase IA: folE.
3) 2,5-Diaminopyrimidine nucleoside triphosphate <=> 2,5-Diamino-6-(5'-triphosphoryl-3',4'-trihydroxy-2'-oxopentyl)-amino-4-oxopyrimidine (R05048, EC 3.5.4.16). Catalysed by GTP cyclohydrolase IA: folE.
4) 2,5-Diamino-6-(5'-triphosphoryl-3',4'-trihydroxy-2'-oxopentyl)-amino-4-oxopyrimidine => 7,8-Dihydroneopterin 3'-triphosphate. 7,8-Dihydroneopterin 3'-triphosphate + H2O <=> 2,5-Diamino-6-(5'-triphosphoryl-3',4'-trihydroxy-2'-oxopentyl)-amino-4-oxopyrimidine (R04639, EC 3.5.4.16). Catalysed by GTP cyclohydrolase IA: folE.
5) 7,8-Dihydroneopterin 3'-triphosphate => 6-Carboxy-5,6,7,8-tetrahydropterin. 7,8-Dihydroneopterin 3'-triphosphate + H2O <=> 6-Carboxy-5,6,7,8-tetrahydropterin + Acetaldehyde + Triphosphate (R09959, EC 4.1.2.50). Catalysed by 6-pyruvoyltetrahydropterin/6-carboxytetrahydropterin synthase: queD (QE177_02790).
6) 6-Carboxy-5,6,7,8-tetrahydropterin => 7-Carboxy-7-carbaguanine. 6-Carboxy-5,6,7,8-tetrahydropterin <=> 7-Carboxy-7-carbaguanine + Ammonia (R10002, EC 4.3.99.3). Catalysed by 7-carboxy-7-deazaguanine synthase: queE (QE177_02785).
7) 7-Carboxy-7-carbaguanine => 7-Cyano-7-carbaguanine. 2 ATP + Ammonia + 7-Carboxy-7-carbaguanine <=> 2 AMP + 2 Diphosphate + 7-Cyano-7-carbaguanine (R09978, EC 6.3.4.20). Catalysed by 7-cyano-7-deazaguanine synthase: queC (QE177_11185).
8) 7-Cyano-7-carbaguanine => 7-Aminomethyl-7-carbaguanine. 7-Aminomethyl-7-carbaguanine + 2 NADP+ <=> 7-Cyano-7-carbaguanine + 2 NADPH + 2 H+ (R07605, EC 1.7.1.13). Catalysed by 7-cyano-7-deazaguanine reductase: queF (QE177_02575).

Tetrahydrofolate biosynthesis, GTP => THF (module M00126, partly present):
1) GTP => Formamidopyrimidine nucleoside triphosphate. Reaction R00428 (folE), as in step 1 of module M00988.
2) Formamidopyrimidine nucleoside triphosphate => 2,5-Diaminopyrimidine nucleoside triphosphate. Reaction R05046 (folE), as in step 2 of module M00988.
3) 2,5-Diaminopyrimidine nucleoside triphosphate => 2,5-Diamino-6-(5'-triphosphoryl-3',4'-trihydroxy-2'-oxopentyl)-amino-4-oxopyrimidine. Reaction R05048 (folE), as in step 3 of module M00988.
4) 2,5-Diamino-6-(5'-triphosphoryl-3',4'-trihydroxy-2'-oxopentyl)-amino-4-oxopyrimidine => 7,8-Dihydroneopterin 3'-triphosphate. Reaction R04639 (folE), as in step 4 of module M00988.
5) 7,8-Dihydroneopterin 3'-triphosphate => Dihydroneopterin phosphate. 7,8-Dihydroneopterin 3'-triphosphate + H2O <=> Dihydroneopterin phosphate + Diphosphate (R04638, EC 3.6.1.67). Catalysed by dihydroneopterin triphosphate diphosphatase: nudB (QE177_06670).
6) Dihydroneopterin phosphate => 7,8-Dihydroneopterin. Reaction R04621.
7) 7,8-Dihydroneopterin => 6-(Hydroxymethyl)-7,8-dihydropterin. 7,8-Dihydroneopterin <=> Glycolaldehyde + 6-(Hydroxymethyl)-7,8-dihydropterin (R03504, EC 4.1.2.25). Catalysed by 7,8-dihydroneopterin aldolase/epimerase/oxygenase: folB (QE177_02285).
8) 6-(Hydroxymethyl)-7,8-dihydropterin => 6-Hydroxymethyl-7,8-dihydropterin diphosphate. ATP + 6-(Hydroxymethyl)-7,8-dihydropterin <=> AMP + 6-Hydroxymethyl-7,8-dihydropterin diphosphate (R03503, EC 2.7.6.3). Catalysed by 2-amino-4-hydroxy-6-hydroxymethyldihydropteridine diphosphokinase: folK (QE177_03115).
9) From the product of step 7: 6-(Hydroxymethyl)-7,8-dihydropterin => Dihydropteroate. 6-(Hydroxymethyl)-7,8-dihydropterin + 4-Aminobenzoate <=> Dihydropteroate + H2O (R03066, EC 2.5.1.15). Catalysed by dihydropteroate synthase: folP (QE177_01300).
10) From the product of step 8: 6-Hydroxymethyl-7,8-dihydropterin diphosphate => Dihydropteroate. 6-Hydroxymethyl-7,8-dihydropterin diphosphate + 4-Aminobenzoate <=> Diphosphate + Dihydropteroate (R03067, EC 2.5.1.15). Catalysed by dihydropteroate synthase: folP.
11) Dihydropteroate => Dihydrofolate. Reaction R02237.
12) Dihydrofolate <=> Tetrahydrofolate. Tetrahydrofolate + NAD+ <=> Dihydrofolate + NADH + H+ (R00936, EC 1.5.1.3). Catalysed by dihydrofolate reductase: folA (QE177_02385). Alternatively: Tetrahydrofolate + NADP+ <=> Dihydrofolate + NADPH + H+ (R00939, EC 1.5.1.3). Catalysed by dihydrofolate reductase: folA.

Molybdenum cofactor biosynthesis, GTP => molybdenum cofactor (module M00880, partly present):
1) GTP => (8S)-3',8-Cyclo-7,8-dihydroguanosine 5'-triphosphate. GTP + S-Adenosyl-L-methionine + Reduced acceptor <=> (8S)-3',8-Cyclo-7,8-dihydroguanosine 5'-triphosphate + 5'-Deoxyadenosine + L-Methionine + Acceptor (R09394, EC 4.1.99.22). Catalysed by GTP 3',8-cyclase: moaA (QE177_05945).
2) (8S)-3',8-Cyclo-7,8-dihydroguanosine 5'-triphosphate => Precursor Z. (8S)-3',8-Cyclo-7,8-dihydroguanosine 5'-triphosphate + H2O <=> Precursor Z + Diphosphate (R11372, EC 4.6.1.17). Catalysed by cyclic pyranopterin monophosphate synthase: moaC (QE177_05950).
3) Precursor Z => Molybdopterin. Precursor Z + 2 Thiocarboxy-[sulfur-carrier protein] <=> Molybdopterin + 2 Sulfur-carrier protein (R09395, EC 2.8.1.12). Catalysed by molybdopterin synthase catalytic subunit: moaE (QE177_05960).
4) Molybdopterin => Adenylated molybdopterin. ATP + Molybdopterin <=> Diphosphate + Adenylated molybdopterin (R09726, EC 2.7.7.75). Catalysed by molybdopterin adenylyltransferase: mog (QE177_11575).
5) Adenylated molybdopterin => Molybdoenzyme molybdenum cofactor. Reaction R09735.

Further reactions:
  GTP => 2,5-Diamino-6-(5-phospho-D-ribosylamino)pyrimidin-4(3H)-one. GTP + 4 H2O <=> Formate + 2,5-Diamino-6-(5-phospho-D-ribosylamino)pyrimidin-4(3H)-one + 2 Orthophosphate (R00425, EC 3.5.4.25). Catalysed by GTP cyclohydrolase II: ribA (QE177_07210).
  7,8-Dihydroneopterin 3'-triphosphate => 6-Pyruvoyltetrahydropterin. 7,8-Dihydroneopterin 3'-triphosphate <=> 6-Pyruvoyltetrahydropterin + Triphosphate (R04286, EC 4.2.3.12). Catalysed by 6-pyruvoyltetrahydropterin/6-carboxytetrahydropterin synthase: queD.
  7,8-Dihydroneopterin => 7,8-Dihydroxanthopterin. 7,8-Dihydroneopterin + Oxygen <=> 7,8-Dihydroxanthopterin + Formate + Glycolaldehyde (R11037, EC 1.13.11.81). Catalysed by 7,8-dihydroneopterin aldolase/epimerase/oxygenase: folB.
  7,8-Dihydroneopterin <=> 7,8-Dihydromonapterin (R11073, EC 5.1.99.8). Catalysed by 7,8-dihydroneopterin aldolase/epimerase/oxygenase: folB.
  Dihydrofolate <=> Folate. Dihydrofolate + NAD+ <=> Folate + NADH + H+ (R02235, EC 1.5.1.3). Catalysed by dihydrofolate reductase: folA.
  Folate => Tetrahydrofolate. Tetrahydrofolate + 2 NAD+ <=> Folate + 2 NADH + 2 H+ (R00937, EC 1.5.1.3). Catalysed by dihydrofolate reductase: folA.
  Folate => Tetrahydrofolate. Tetrahydrofolate + 2 NADP+ <=> Folate + 2 NADPH + 2 H+ (R00940, EC 1.5.1.3). Catalysed by dihydrofolate reductase: folA.
  Dihydrofolate <=> Folate. Dihydrofolate + NADP+ <=> Folate + NADPH + H+ (R02236, EC 1.5.1.3). Catalysed by dihydrofolate reductase: folA.
  7,8-Dihydrobiopterin => Tetrahydrobiopterin. Tetrahydrobiopterin + NADP+ <=> 7,8-Dihydrobiopterin + NADPH + H+ (R11765, EC 1.5.1.3). Catalysed by dihydrofolate reductase: folA.
  Chorismate => 4-Amino-4-deoxychorismate. Chorismate + L-Glutamine <=> 4-Amino-4-deoxychorismate + L-Glutamate (R01716, EC 2.6.1.85). Catalysed by para-aminobenzoate synthetase component I: pabB (QE177_06365).
  4-Amino-4-deoxychorismate => 4-Aminobenzoate. 4-Amino-4-deoxychorismate <=> 4-Aminobenzoate + Pyruvate (R05553, EC 4.1.3.38). Catalysed by 4-amino-4-deoxychorismate lyase: pabC (QE177_08685).

Modules complete in this genome:
  PreQ1 biosynthesis, GTP => 7-Aminomethyl-7-deazaguanine (M00988)
